Pathway: Butanoate metabolism - Desulfurococcus amylolyticus 1221n
KEGG pathway dka00650
Organism: Desulfurococcus amylolyticus 1221n (Prokaryotes > Archaea > Thermoproteota > Desulfurococcus)
Projected from a reference pathway through KEGG orthologs, so not all of it need apply to this organism.
Class: Metabolism > Carbohydrate metabolism

Reactions:
  Acetyl-CoA <=> Acetoacetyl-CoA. 2 Acetyl-CoA <=> CoA + Acetoacetyl-CoA (R00238, EC 2.3.1.9). Catalysed by acetyl-CoA C-acetyltransferase: DKAM_0661.
  Acetoacetyl-CoA + Acetyl-CoA => (S)-3-Hydroxy-3-methylglutaryl-CoA. (S)-3-Hydroxy-3-methylglutaryl-CoA + CoA <=> Acetyl-CoA + H2O + Acetoacetyl-CoA (R01978, EC 2.3.3.10). Catalysed by hydroxymethylglutaryl-CoA synthase: DKAM_0390.
  4-Aminobutanoate <=> Succinate semialdehyde. 4-Aminobutanoate + 2-Oxoglutarate <=> Succinate semialdehyde + L-Glutamate (R01648, EC 2.6.1.19). Catalysed by 4-aminobutyrate aminotransferase: DKAM_0124, DKAM_1380.
  Pyruvate => Acetyl-CoA. 2 Reduced ferredoxin + Acetyl-CoA + CO2 + 2 H+ <=> 2 Oxidized ferredoxin + Pyruvate + CoA (R01196, EC 1.2.7.1, 1.2.7.11). Catalysed by pyruvate ferredoxin oxidoreductase alpha subunit: DKAM_0579, DKAM_1187; pyruvate ferredoxin oxidoreductase beta subunit: DKAM_0578, DKAM_1188; pyruvate ferredoxin oxidoreductase delta subunit: DKAM_0580, DKAM_1186; pyruvate ferredoxin oxidoreductase gamma subunit: DKAM_0581, DKAM_1185; 2-oxoglutarate/2-oxoacid ferredoxin oxidoreductase subunit alpha: DKAM_0535; 2-oxoglutarate/2-oxoacid ferredoxin oxidoreductase subunit beta: DKAM_0534.
